Organism: Winogradskyella psychrotolerans RS-3. Proteins placed by automatic annotation (unreviewed entries).

Sub-pathway: 7,8-dihydroneopterin triphosphate from GTP
Step 1 of 1: GTP cyclohydrolase I (EC 3.5.4.16). Genes: folE (ADIWIN_1511, S7VTS4), folE (ADIWIN_3536, S7WUN5)
  GTP + H2O = 7,8-dihydroneopterin 3'-triphosphate + formate + H(+) [RHEA:17473]

Pathway: 7,8-dihydroneopterin triphosphate biosynthesis (cofactor biosynthesis) in Winogradskyella psychrotolerans RS-3.
